Leucodelphinidin biosynthesis

Organism: Vicia faba var. faba
Source: Plant Reactome R-VFA-1119322; GO: obsolete leucoanthocyanidin biosynthetic process (GO:0051557)

Inferred computationally, by protein orthology, from the curated rice pathway; names of forms and residue numbers follow that pathway's proteins.

Part of: Secondary metabolism

Steps (the source gives no order):

1. eriodictyol+O2+alpha-ketoglutarate->dihydroquercetin+CO2+succinate
Reaction: eriodictyol + O2 + 2OG -> dihydroquercetin + CO2 + SUCCA
Takes place in: cytosol
Catalyst: Homologues of Flavanone-3-hydroxylase, putative (LOC_Os04g56700.1), flavanone 3-dioxygenase activity (EC 1.14.11.9)
Where:
  2OG = 2-oxoglutarate(2-)
  dihydroquercetin = (+)-taxifolin
  SUCCA = succinate(2-)
  Homologues of Flavanone-3-hydroxylase, putative (LOC_Os04g56700.1) = any of Vfaba.Hedin2.R1.4g113800, Vfaba.Hedin2.R1.4g113880, Vfaba.Hedin2.R1.1g028080, Vfaba.Hedin2.R1.4g113840

2. dihydrokaempferol + NADPH + H+ + O2 -> dihydroquercetin + NADP+ + H2O
Reaction: dihydrokaempferol + NADPH + H+ + O2 -> dihydroquercetin + NADP+ + H2O
Takes place in: cytosol
Catalyst: Homologues of flavonoid-3-hydroxylase (LOC_OS10G16974.1), flavonoid 3'-monooxygenase activity (EC 1.14.14.82)
Where:
  Homologues of flavonoid-3-hydroxylase (LOC_OS10G16974.1) = any of Vfaba.Hedin2.R1.2g025440, Vfaba.Hedin2.R1.2g025480, Vfaba.Hedin2.R1.2g025600, Vfaba.Hedin2.R1.4g166800

Members (8): Vfaba.Hedin2.R1.1g028080, Vfaba.Hedin2.R1.2g025440, Vfaba.Hedin2.R1.2g025480, Vfaba.Hedin2.R1.2g025600, Vfaba.Hedin2.R1.4g113800, Vfaba.Hedin2.R1.4g113840, Vfaba.Hedin2.R1.4g113880, Vfaba.Hedin2.R1.4g166800